Organism: Methylibium petroleiphilum PM1, genome GCF_000015725.1 (Betaproteobacteria); 8 of 13 orthologous groups of one pathway present.

- PanB, Ketopantoate hydroxymethyltransferase (COG0413; EC 2.1.2.11): MPE_RS03910 (WP_011828383.1, 294 aa), MPE_RS05800 (WP_148210897.1, 279 aa)
  (6R)-5,10-methylene-5,6,7,8-tetrahydrofolate + 3-methyl-2-oxobutanoate + H2O = 2-dehydropantoate + (6S)-5,6,7,8-tetrahydrofolate
- PanE, Ketopantoate reductase (COG1893; EC 1.1.1.169): MPE_RS02110 (WP_041929498.1, 330 aa), MPE_RS06860 (WP_011828960.1, 305 aa), MPE_RS11230 (WP_011829819.1, 336 aa)
  (R)-pantoate + NADP(+) = 2-dehydropantoate + NADPH + H(+)
- PanD, Aspartate 1-decarboxylase (COG0853; EC 4.1.1.11): MPE_RS18035 (WP_011831142.1, 120 aa)
  L-aspartate + H(+) = beta-alanine + CO2
- GadA, Aspartate 1-decarboxylase (COG0076; EC 4.1.1.11): MPE_RS16855 (WP_011830912.1, 492 aa)
  L-aspartate + H(+) = beta-alanine + CO2
- PanC, Pantothenate synthetase (pantoate--beta-alanine ligase, AMP-forming) (COG0414; EC 6.3.2.1): MPE_RS05795 (WP_011828753.1, 281 aa)
  (R)-pantoate + beta-alanine + ATP = (R)-pantothenate + AMP + diphosphate + H(+)
- CoaBC, Phosphopantothenoylcysteine synthetase (COG0452; EC 4.1.1.36;EC 6.3.2.5): MPE_RS12955 (WP_011830156.1, 414 aa)
  N-[(R)-4-phosphopantothenoyl]-L-cysteine + H(+) = (R)-4'-phosphopantetheine + CO2; (R)-4'-phosphopantothenate + L-cysteine + CTP = N-[(R)-4-phosphopantothenoyl]-L-cysteine + CMP + diphosphate + H(+)
- CoaD, Phosphopantetheine adenylyltransferase (COG0669; EC 2.7.7.3): MPE_RS16275 (WP_011830800.1, 166 aa)
  (R)-4'-phosphopantetheine + ATP + H(+) = 3'-dephospho-CoA + diphosphate
- CoaE, Dephospho-CoA kinase (COG0237; EC 2.7.1.24): MPE_RS02540 (WP_011828106.1, 207 aa)
  3'-dephospho-CoA + ATP = ADP + CoA + H(+)
Not found in this genome: aPPS (COG1701), CoaA (COG1072), PanK (COG5146), PoK (COG1829), CAB4 (COG1019)

Pathway or system: Pantothenate/CoA biosynthesis.
